Pathway: Integrated stress response (ISR) signaling pathway - Ahrensia marina
KEGG pathway amax04156
Organism: Ahrensia marina (Prokaryotes > Bacteria > Alphaproteobacteria > Ahrensia)
Derived from the reference map by orthology, which does not show that the pathway is active here.
Class: Cellular Processes > Cell growth and death

[Genes]
- ABWH92_06065: tRNA-Met [K14230]
- ABWH92_08465: tRNA-Met [K14230]
- ABWH92_10205: tRNA-Ile [K14230]
- dnaK (ABWH92_03685): (GenBank) molecular chaperone DnaK [K04043]
- groL (ABWH92_00675): (GenBank) chaperonin GroEL [K04077; EC 5.6.1.7]
- ABWH92_04965: gamma-glutamylcyclotransferase [K07232; EC 4.3.2.7]
